# Biosynthesis of various siderophores - Streptomyces halobius
KEGG pathway shau00975
Organism: Streptomyces halobius (Prokaryotes > Bacteria > Actinomycetota > Streptomyces)
Projected from a reference pathway through KEGG orthologs, so not all of it need apply to this organism.
Only part of this genome's gene assignments is listed here.
Class: Metabolism > Biosynthesis of other secondary metabolites

Reactions:
- O-Phospho-L-serine => N-[(2S)-2-Amino-2-carboxyethyl]-L-glutamate. O-Phospho-L-serine + L-Glutamate <=> N-[(2S)-2-Amino-2-carboxyethyl]-L-glutamate + Orthophosphate (R11705, EC 2.5.1.140). Catalysed by N-(2-amino-2-carboxyethyl)-L-glutamate synthase: sbnA (K9S39_08620), sbnA (K9S39_16950).
- N-[(2S)-2-Amino-2-carboxyethyl]-L-glutamate => L-2,3-Diaminopropanoate. N-[(2S)-2-Amino-2-carboxyethyl]-L-glutamate + NAD+ + H2O <=> 2-Oxoglutarate + L-2,3-Diaminopropanoate + NADH + H+ (R11655, EC 1.5.1.51). Catalysed by N-[(2S)-2-amino-2-carboxyethyl]-L-glutamate dehydrogenase: sbnB (K9S39_08615).
- L-2,3-Diaminopropanoate + Citrate => 2-[(L-Alanin-3-ylcarbamoyl)methyl]-2-hydroxybutanedioate. ATP + L-2,3-Diaminopropanoate + Citrate <=> AMP + Diphosphate + 2-[(L-Alanin-3-ylcarbamoyl)methyl]-2-hydroxybutanedioate (R12308, EC 6.3.2.54). Catalysed by L-2,3-diaminopropanoate---citrate ligase: K9S39_08600.
- Links L-Aspartate 4-semialdehyde and L-2,4-Diaminobutanoate. L-Glutamate + L-Aspartate 4-semialdehyde <=> 2-Oxoglutarate + L-2,4-Diaminobutanoate (R06977, EC 2.6.1.76). Catalysed by diaminobutyrate-2-oxoglutarate transaminase: K9S39_09300, K9S39_13445, ectB (K9S39_19290), ectB (K9S39_33605).
- Links L-2,4-Diaminobutanoate and 1,3-Diaminopropane. L-2,4-Diaminobutanoate <=> 1,3-Diaminopropane + CO2 (R07650, EC 4.1.1.86). Catalysed by L-2,4-diaminobutyrate decarboxylase: K9S39_34025.

Other genes on the map:
- K9S39_08595: hypothetical protein [K24109; EC 6.3.2.-]
